2850323.3 (emmamglass/ProbioticsAndWomensHealth): Sulfur metabolism
Organism: Diplocloster agilis
7 reactions and 7 genes.
The model file names no subsystems; reactions are grouped by the subsystem or pathway that their identifiers have in BiGG, VMH, KEGG or MetaCyc, so a group may be only a fragment of its pathway.
Gene identifiers with a prefix, such as emi:Emin_0675, appear to be sequence matches in KEGG and can belong to other species.

1. 3'-Phospho-5'-Adenylyl Sulfate 3'-Phosphohydrolase, EC 3.1.3.7
   3-phosphoadenylylsulfate + H2O => Phosphate + APS  (cytosol)
   Genes: emi:Emin_0675 or bhan:CGC63_05725

2. Amp,Sulfite:Acceptor Oxidoreductase (Adenosine-5'-Phosphosulfate-Forming), EC 1.8.99.2
   APS + FADH2 => FAD + AMP + H+ + Sulfite  (cytosol)
   Genes: ate:Athe_1192

3. thiosulfate:cyanide sulfurtranserase, EC 2.8.1.1
   HCN + H2S2O3 <=> Thiocyanate + H+ + Sulfite  (cytosol)
   Genes: rix:RO1_20280

4. Phosphoadenylyl-Sulfate Reductase (Thioredoxin), EC 1.8.4.8
   3-phosphoadenylylsulfate + trdrd <=> Adenosine 3-5-bisphosphate + H+ + Sulfite + trdox  (cytosol)
   Genes: pfm:Pyrfu_1638

5. alkanesulfonate, reduced-FMN:oxygen oxidoreductase, EC 1.14.14.5
   Alkanesulfonate + O2 + FMNH2 <=> H2O + FMN + Sulfite + RCHO  (cytosol)
   Genes: plg:NCTC10937_03578 or pam:PANA_1376

6. rxn40040_c
   5 H2O + 8 Cytochrome c3+ + H2S2O3 <=> 2 Sulfate + 11 H+ + 8 Cytochrome c2+  (cytosol)

7. L-Homocysteine Hydrogen-Sulfide-Lyase (Deaminating; 2-Oxobutanoate-Forming), EC 4.4.1.2
   H2O + Homocysteine => NH3 + H+ + 2-Oxobutyrate + H2S  (cytosol)

Genes: emi:Emin_0675, bhan:CGC63_05725, rix:RO1_20280, ate:Athe_1192, pfm:Pyrfu_1638, plg:NCTC10937_03578, pam:PANA_1376